# Starch and sucrose metabolism - Chlamydophila parapsittaci
KEGG pathway cpaa00500
Organism: Chlamydophila parapsittaci (Prokaryotes > Bacteria > Chlamydiota > Chlamydia)
Derived from the reference map by orthology, which does not show that the pathway is active here.
Only part of this genome's gene assignments is listed here.
Class: Metabolism > Carbohydrate metabolism

Glycogen biosynthesis, glucose-1P => glycogen/starch (module M00854, complete in this genome)
1. D-Glucose 1-phosphate => UDP-glucose. Reaction R00289.
2. UDP-glucose => Amylose. Reaction R00292.
3. From the substrate of step 1: D-Glucose 1-phosphate => ADP-glucose. ATP + D-Glucose 1-phosphate <=> Diphosphate + ADP-glucose (R00948, EC 2.7.7.27). Catalysed by glucose-1-phosphate adenylyltransferase: glgC (FI836_03400).
4. ADP-glucose => Amylose. ADP-glucose + Amylose <=> ADP + Amylose (R02421, EC 2.4.1.21). Catalysed by starch synthase: glgA (FI836_01700).
5. Amylose <=> Starch (R02110, EC 2.4.1.18). Catalysed by 1,4-alpha-glucan branching enzyme: glgB (FI836_04095).

Further reactions
* Starch => Maltodextrin. Starch + n H2O <=> (n+1) Maltodextrin (R11261, EC 3.2.1.68). Catalysed by isoamylase: FI836_04785.
* Starch => D-Glucose 1-phosphate. Starch + Orthophosphate <=> Amylose + D-Glucose 1-phosphate (R02111, EC 2.4.1.1). Catalysed by glycogen phosphorylase: FI836_00015.

Modules complete in this genome
* Glycogen biosynthesis, glucose-1P => glycogen/starch (M00854)
